# A6JQX2
Organism: Rattus norvegicus (translated from human by orthology)
Evidence: text mining, prediction, high-throughput screens or automatic expansion of pathway diagrams; not curated as such by hand
Identifier: A6JQX2

Text-mined or predicted regulation:
A6HC66 induces transcription of A6JQX2 [ExTRI; PMID 24095869]
Transcription factors without a cited paper, each regulates transcription of A6JQX2: A0A8I5ZMQ8, Egr1, Esr1, Foxa1, Spi1 [PAZAR, DoRothEA confidence D]; Ep300 [ENCODE-distal]; Etv4, Sox9 [ReMap, DoRothEA confidence D]; Hnf4a [HOCOMOCO, JASPAR, PAZAR, DoRothEA confidence C]